A KEGG organism pathway
Organism: Kwoniella dejecticola (Eukaryotes > Fungi > Basidiomycetes > Tremellomycetes)
Genes are placed on KEGG's reference pathway by orthology. The organism may not use every step.

[Interactions and regulation (reference wiring, genes placed by orthology)]
* I303_103951 binds I303_104711 and I303_107865.
* I303_105799 binds I303_104464.
* The complex of I303_102708 + I303_105078 + I303_106586 + I303_102923/I303_103933 binds the complex of I303_102781 + I303_103223 + I303_105101 + I303_103786/I303_103816 + I303_105043.
* I303_107271 binds I303_103184.
* I303_106356 binds the complex of I303_104067 + I303_103712.
* I303_101568 binds I303_107344.
* I303_103067 binds the complex of I303_107865 + I303_106402 + I303_108441.
* The complex of I303_107865 + I303_106402 + I303_108441 binds I303_106392.
* I303_106392 binds I303_107344.
* I303_105896 group (I303_105896, I303_101330, I303_106769, I303_102811) binds I303_104613.
* I303_104613 binds I303_107865.
* I303_103461 binds I303_104256.

[Genes]
* I303_103067 (28966786): peptide chain release factor subunit 1 [K03265]
* I303_106392 (28972049): peptide chain release factor subunit 3 [K03267]
* I303_101330 (28965038): serine/threonine-protein phosphatase 2A regulatory subunit A [K03456]
* I303_106769 (28972288): serine/threonine-protein phosphatase 2A regulatory subunit B [K04354]
* I303_105896 (28969617): (RefSeq) serine\/threonine-protein phosphatase PP2A catalytic subunit [K04382; EC 3.1.3.16]
* I303_106356 (28972086): symplekin [K06100]
* I303_103786 (28967503): (RefSeq) serine\/threonine-protein phosphatase PP1 [K06269; EC 3.1.3.16]
* I303_103816 (28967534): (RefSeq) uncharacterized protein [K06269; EC 3.1.3.16]
* I303_104256 (28968466): protein pelota [K06965]
* I303_104613 (28968108): protein SMG6 [K11124; EC 3.1.-.-]
* I303_102811 (28966524): serine/threonine-protein phosphatase 2A regulatory subunit B' [K11584]
* I303_108051 (28971741): (RefSeq) ATP-dependent RNA helicase SUB2 [K12812; EC 5.6.2.7]
* I303_103059 (28966778): RNA-binding protein 8A [K12876]
* I303_101770 (28965793): protein mago nashi [K12877]
* I303_105960 (28969680): THO complex subunit 4 [K12881]
* I303_107424 (28970527): THO complex subunit 4 [K12881]
* I303_103951 (28967667): nuclear cap-binding protein subunit 1 [K12882]
* I303_104711 (28968008): nuclear cap-binding protein subunit 2 [K12883]
* I303_102890 (28966609): (RefSeq) ATP-dependent RNA helicase FAL1 [K13025; EC 5.6.2.7]
* I303_107344 (28970446): polyadenylate-binding protein [K13126]
* I303_104018 (28967736): serine/arginine repetitive matrix protein 1 [K13171]
* I303_107271 (28970372): nuclear RNA export factor [K14284]
* I303_103184 (28966906): NTF2-related export protein 1/2 [K14285]
* I303_102062 (28965498): histone deacetylase complex subunit SAP18 [K14324]
* I303_103146 (28966866): RNA-binding protein with serine-rich domain 1 [K14325]
* I303_107865 (28971567): (RefSeq) uncharacterized protein [K14326; EC 5.6.2.5, 5.6.2.3]
* I303_106402 (28972038): regulator of nonsense transcripts 2 [K14327]
* I303_108441 (28970933): regulator of nonsense transcripts 3 [K14328]
* I303_100029 (28963728): (RefSeq) uncharacterized protein [K14376; EC 2.7.7.19]
* I303_103476 (28967197): polyadenylate-binding protein 2 [K14396]
* I303_106127 (28969845): cleavage and polyadenylation specificity factor subunit 5 [K14397]
* I303_105799 (28969520): (RefSeq) uncharacterized protein [K14399; EC 2.7.1.78]
* I303_104464 (28968257): pre-mRNA cleavage complex 2 protein Pcf11 [K14400]
* I303_106586 (28971856): cleavage and polyadenylation specificity factor subunit 1 [K14401]
* I303_105078 (28969175): cleavage and polyadenylation specificity factor subunit 2 [K14402]
* I303_102708 (28966422): cleavage and polyadenylation specificity factor subunit 3 [K14403; EC 3.1.27.-]
* I303_102923 (28966642): cleavage and polyadenylation specificity factor subunit 4 [K14404]
* I303_103933 (28967649): cleavage and polyadenylation specificity factor subunit 4 [K14404]
* I303_104067 (28967785): cleavage stimulation factor subunit 2 [K14407]
* I303_103712 (28967427): cleavage stimulation factor subunit 3 [K14408]
* I303_101568 (28965998): RNA-binding protein Musashi [K14411]
* I303_103461 (28967183): elongation factor 1 alpha-like protein [K14416]
* I303_103223 (28966946): COMPASS component SWD2 [K14962]
* I303_105101 (28969153): protein MPE1 [K15541]
* I303_102781 (28966495): polyadenylation factor subunit 2 [K15542]
* I303_105043 (28969210): (RefSeq) RNA polymerase II subunit A domain phosphatase SSU72 [K15544; EC 3.1.3.16]
* I303_107418 (28970521): (RefSeq) uncharacterized protein [K18655; EC 5.6.2.7]
* I303_102168 (28965391): nucleoporin GLE1 [K18723]

The pathway described above: mRNA surveillance pathway - Kwoniella dejecticola
KEGG pathway kdj03015
Class: Genetic Information Processing > Translation
